# Pinene, camphor and geraniol degradation - Brevibacterium koreense
KEGG pathway bkr00907
Organism: Brevibacterium koreense (Prokaryotes > Bacteria > Actinomycetota > Brevibacterium)
Genes are placed on KEGG's reference pathway by orthology. The organism may not use every step.
Class: Metabolism > Metabolism of terpenoids and polyketides

[Reactions]
* 3-Hydroxy-3-(4-methylpent-3-en-1-yl)glutaryl-CoA => 7-Methyl-3-oxo-6-octenoyl-CoA. 3-Hydroxy-3-(4-methylpent-3-en-1-yl)glutaryl-CoA <=> 7-Methyl-3-oxo-6-octenoyl-CoA + Acetate (R08090, EC 4.1.3.4). Catalysed by hydroxymethylglutaryl-CoA lyase: AAFP32_00570.
* 7-Methyl-3-oxo-6-octenoyl-CoA => 5-Methylhex-4-enoyl-CoA. 7-Methyl-3-oxo-6-octenoyl-CoA + CoA <=> 5-Methylhex-4-enoyl-CoA + Acetyl-CoA (R08091, EC 2.3.1.16). Catalysed by acetyl-CoA acyltransferase: AAFP32_02200, AAFP32_09835.
* (2E)-5-Methylhexa-2,4-dienoyl-CoA => 3-Hydroxy-5-methylhex-4-enoyl-CoA. (2E)-5-Methylhexa-2,4-dienoyl-CoA + H2O <=> 3-Hydroxy-5-methylhex-4-enoyl-CoA (R08093, EC 4.2.1.17). Catalysed by enoyl-CoA hydratase: AAFP32_05020; 3-hydroxyacyl-CoA dehydrogenase / enoyl-CoA hydratase / 3-hydroxybutyryl-CoA epimerase: AAFP32_03870.
* 3-Hydroxy-5-methylhex-4-enoyl-CoA => 5-Methyl-3-oxo-4-hexenoyl-CoA. 3-Hydroxy-5-methylhex-4-enoyl-CoA + NAD+ <=> 5-Methyl-3-oxo-4-hexenoyl-CoA + NADH + H+ (R08094, EC 1.1.1.35). Catalysed by 3-hydroxyacyl-CoA dehydrogenase / enoyl-CoA hydratase / 3-hydroxybutyryl-CoA epimerase: AAFP32_03870.
* 5-Methyl-3-oxo-4-hexenoyl-CoA => 3-Methylcrotonyl-CoA. 5-Methyl-3-oxo-4-hexenoyl-CoA + CoA <=> 3-Methylcrotonyl-CoA + Acetyl-CoA (R08095, EC 2.3.1.16). Catalysed by acetyl-CoA acyltransferase: AAFP32_02200, AAFP32_09835.
* cis-2-Methyl-5-isopropylhexa-2,5-dienoyl-CoA => 3-Hydroxy-2,6-dimethyl-5-methylene-heptanoyl-CoA. cis-2-Methyl-5-isopropylhexa-2,5-dienoyl-CoA + H2O <=> 3-Hydroxy-2,6-dimethyl-5-methylene-heptanoyl-CoA (R06411, EC 4.2.1.17). Catalysed by enoyl-CoA hydratase: AAFP32_05020; 3-hydroxyacyl-CoA dehydrogenase / enoyl-CoA hydratase / 3-hydroxybutyryl-CoA epimerase: AAFP32_03870.
* trans-2-Methyl-5-isopropylhexa-2,5-dienoyl-CoA => 3-Hydroxy-2,6-dimethyl-5-methylene-heptanoyl-CoA. trans-2-Methyl-5-isopropylhexa-2,5-dienoyl-CoA + H2O <=> 3-Hydroxy-2,6-dimethyl-5-methylene-heptanoyl-CoA (R06412, EC 4.2.1.17). Catalysed by enoyl-CoA hydratase: AAFP32_05020; 3-hydroxyacyl-CoA dehydrogenase / enoyl-CoA hydratase / 3-hydroxybutyryl-CoA epimerase: AAFP32_03870.
* Links (R)-(+)-Citronellal and Citronellate. (R)-(+)-Citronellal + NAD+ + H2O <=> Citronellate + NADH + H+ (R08087, EC 1.2.1.-). Catalysed by citronellol/citronellal dehydrogenase: AAFP32_01115.
* Citronellyl-CoA => Geranoyl-CoA. Citronellyl-CoA + Acceptor <=> Geranoyl-CoA + Reduced acceptor (R08089, EC 1.3.99.-). Catalysed by citronellyl-CoA dehydrogenase: AAFP32_01695.
* Links (S)-(-)-Citronellal and Citronellate. (S)-(-)-Citronellal + NAD+ + H2O <=> Citronellate + NADH + H+ (R08096, EC 1.2.1.-). Catalysed by citronellol/citronellal dehydrogenase: AAFP32_01115.
* Links beta-Citronellol and (R)-(+)-Citronellal. beta-Citronellol + NAD+ <=> (R)-(+)-Citronellal + NADH + H+ (R10125, EC 1.1.1.-). Catalysed by citronellol/citronellal dehydrogenase: AAFP32_01115.
* Links (-)-Citronellol and (S)-(-)-Citronellal. (-)-Citronellol + NAD+ <=> (S)-(-)-Citronellal + NADH + H+ (R10126, EC 1.1.1.-). Catalysed by citronellol/citronellal dehydrogenase: AAFP32_01115.
